MapMan bin: Protein modification > lipidation > glycophosphatidylinositol (GPI) anchor addition > GPI pre-assembly > phosphoethanolamine transferase-II (PIG-F)
Species: Zea mays
Database: MapMan bin assignment (MapMan store resource 537)
Identifier: 18.3.4.1.7
Parent bin: Protein modification > lipidation > glycophosphatidylinositol (GPI) anchor addition > GPI pre-assembly

Genes assigned to this bin (2):
- LOC100192727 (Phosphatidylinositol-glycan biosynthesis class F protein)
- LOC100280817 (uncharacterized LOC100280817)
